A KEGG organism pathway
Organism: Trichomonas vaginalis (Eukaryotes > Protists > Metamonada > Trichomonads)
Projected from a reference pathway through KEGG orthologs, so not all of it need apply to this organism.

Reaction sequence 1 (genes listed for only part of it):
(1) Palmitoyl-CoA + L-Serine => 3-Dehydrosphinganine. Palmitoyl-CoA + L-Serine <=> 3-Dehydrosphinganine + CoA + CO2 (R01281, EC 2.3.1.50). Catalysed by serine palmitoyltransferase: TVAG_2v0321000, TVAG_2v0711660, TVAG_2v0292300.
(2) 3-Dehydrosphinganine => Sphinganine. Sphinganine + NADP+ <=> 3-Dehydrosphinganine + NADPH + H+ (R02978, EC 1.1.1.102). Catalysed by 3-dehydrosphinganine reductase: TVAG_2v0073750.
(3) Sphinganine => Dihydroceramide. Reaction R06517. No gene is listed for this step.
(4) Dihydroceramide => N-Acylsphingosine. Reaction R06519. No gene is listed for this step.

Further reactions:
Glucosylceramide => N-Acylsphingosine. Glucosylceramide + H2O <=> D-Glucose + N-Acylsphingosine (R01498, EC 3.2.1.45). Catalysed by glucosylceramidase: TVAG_2v0666940, TVAG_2v1068180, TVAG_2v0668240, TVAG_2v0357480, TVAG_2v0357380, TVAG_2v0147040, TVAG_2v0667710, TVAG_2v0667720, TVAG_2v1068420.
Lactosylceramide => Glucosylceramide. Lactosylceramide + H2O <=> Glucosylceramide + D-Galactose (R03355, EC 3.2.1.23). Catalysed by beta-galactosidase: TVAG_2v0302530.
Gangliotriaosylceramide-II3 sulfate => Lactosylceramide sulfate. Gangliotriaosylceramide-II3 sulfate + H2O <=> Lactosylceramide sulfate + N-Acetyl-D-galactosamine (R12963, EC 3.2.1.52). Catalysed by hexosaminidase: TVAG_2v0980800, TVAG_2v0989800, TVAG_2v0761510.
GM4 => Galactosylceramide. Galactosylceramide + N-Acetylneuraminate <=> GM4 + H2O (R04018, EC 3.2.1.18). Catalysed by sialidase-1: TVAG_2v0069430.
Globoside => alpha-D-Galactosyl-(1->4)-beta-D-galactosyl-(1->4)-beta-D-glucosyl-(1<->1)-ceramide. alpha-D-Galactosyl-(1->4)-beta-D-galactosyl-(1->4)-beta-D-glucosyl-(1<->1)-ceramide + N-Acetyl-D-galactosamine <=> Globoside + H2O (R04184, EC 3.2.1.52). Catalysed by hexosaminidase: TVAG_2v0980800, TVAG_2v0989800, TVAG_2v0761510.
N-Acetyl-D-galactosaminyl-(N-acetylneuraminyl)-D-galactosyl-D-glucosylceramide => GM3. N-Acetyl-D-galactosaminyl-(N-acetylneuraminyl)-D-galactosyl-D-glucosylceramide + H2O <=> GM3 + N-Acetyl-D-galactosamine (R04586, EC 3.2.1.52). Catalysed by hexosaminidase: TVAG_2v0980800, TVAG_2v0989800, TVAG_2v0761510.
GM3 => Lactosylceramide. Lactosylceramide + N-Acetylneuraminate <=> GM3 + H2O (R03491, EC 3.2.1.18). Catalysed by sialidase-1: TVAG_2v0069430.
GA2 => Lactosylceramide. GA2 + H2O <=> Lactosylceramide + N-Acetyl-D-galactosamine (R03492, EC 3.2.1.52). Catalysed by hexosaminidase: TVAG_2v0980800, TVAG_2v0989800, TVAG_2v0761510.
D-Glucosylsphingosine => Sphingosine. D-Glucosylsphingosine + H2O <=> D-Glucose + Sphingosine (R13178, EC 3.2.1.45). Catalysed by glucosylceramidase: TVAG_2v0666940, TVAG_2v1068180, TVAG_2v0668240, TVAG_2v0357480, TVAG_2v0357380, TVAG_2v0147040, TVAG_2v0667710, TVAG_2v0667720, TVAG_2v1068420.

Other genes on the map:
TVAG_2v0189020: ganglioside GM2 binding [K12382]
TVAG_2v0657910: ganglioside GM2 binding [K12382]

Name of this pathway: Sphingolipid metabolism - Trichomonas vaginalis
KEGG pathway tva00600
Class: Metabolism > Lipid metabolism
